Pathway: Arginine and proline metabolism - Bombus pascuorum (common carder bee)
KEGG pathway bpas00330
Organism: Bombus pascuorum (common carder bee) (Eukaryotes > Animals > Insects > Hymenoptera)
Projected from a reference pathway through KEGG orthologs, so not all of it need apply to this organism.
Class: Metabolism > Amino acid metabolism

[Proline metabolism (module M00972, complete in this genome)]
Step 1: L-Ornithine <=> L-Glutamate 5-semialdehyde. L-Ornithine + 2-Oxoglutarate <=> L-Glutamate 5-semialdehyde + L-Glutamate (R00667, EC 2.6.1.13). Catalysed by ornithine--oxo-acid transaminase: Oat (132911736).
Step 2: L-Glutamate 5-semialdehyde <=> (S)-1-Pyrroline-5-carboxylate. L-Glutamate 5-semialdehyde <=> (S)-1-Pyrroline-5-carboxylate + H2O (R03314). Non-enzymatic.
Step 3: (S)-1-Pyrroline-5-carboxylate <=> L-Proline. L-Proline + NAD+ <=> (S)-1-Pyrroline-5-carboxylate + NADH + H+ (R01248, EC 1.5.1.2). Catalysed by pyrroline-5-carboxylate reductase: P5cr (132909621), P5cr-2 (132916445). Alternatively: L-Proline + NADP+ <=> (S)-1-Pyrroline-5-carboxylate + NADPH + H+ (R01251, EC 1.5.1.2). Catalysed by pyrroline-5-carboxylate reductase: P5cr, P5cr-2.
Step 4: L-Proline => (S)-1-Pyrroline-5-carboxylate. L-Proline + Quinone <=> (S)-1-Pyrroline-5-carboxylate + Hydroquinone (R01253, EC 1.5.5.2). Catalysed by proline dehydrogenase: slgA (132909848).

[Proline biosynthesis, glutamate => proline (module M00015, complete in this genome)]
Step 1: L-Glutamate => L-Glutamyl 5-phosphate. ATP + L-Glutamate <=> ADP + L-Glutamyl 5-phosphate (R00239, EC 2.7.2.11). Catalysed by delta-1-pyrroline-5-carboxylate synthetase: P5CS (132910378).
Step 2: L-Glutamyl 5-phosphate => L-Glutamate 5-semialdehyde. L-Glutamate 5-semialdehyde + Orthophosphate + NADP+ <=> L-Glutamyl 5-phosphate + NADPH + H+ (R03313, EC 1.2.1.41). Catalysed by delta-1-pyrroline-5-carboxylate synthetase: P5CS.
Step 3: L-Glutamate 5-semialdehyde <=> (S)-1-Pyrroline-5-carboxylate. L-Glutamate 5-semialdehyde <=> (S)-1-Pyrroline-5-carboxylate + H2O (R03314). Non-enzymatic.
Step 4: (S)-1-Pyrroline-5-carboxylate <=> L-Proline. Reaction R01251 (P5cr, P5cr-2), as in step 3 of module M00972.

[Polyamine biosynthesis, arginine => ornithine => putrescine (module M00134, complete in this genome)]
Step 1: L-Arginine => L-Ornithine. L-Arginine + H2O <=> L-Ornithine + Urea (R00551, EC 3.5.3.1). Catalysed by arginase: arg (132908777).
Step 2: L-Ornithine => Putrescine. L-Ornithine <=> Putrescine + CO2 (R00670, EC 4.1.1.17). Catalysed by ornithine decarboxylase: 132906546, 132906574, 132906616.

[Polyamine biosynthesis, arginine => agmatine => putrescine => spermidine (module M00133, partly present)]
Step 1: L-Arginine => Agmatine. Reaction R00566. No gene is listed for this step.
Step 2: Agmatine => Putrescine. Reaction R01157. No gene is listed for this step.
Step 3: New starting compound: S-Adenosyl-L-methionine => S-Adenosylmethioninamine. S-Adenosyl-L-methionine + H+ <=> S-Adenosylmethioninamine + CO2 (R00178, EC 4.1.1.50). Catalysed by S-adenosylmethionine decarboxylase: SamDC (132909259).
Step 4: S-Adenosylmethioninamine + Putrescine => Spermidine. S-Adenosylmethioninamine + Putrescine <=> 5'-Methylthioadenosine + Spermidine (R01920, EC 2.5.1.16). Catalysed by spermidine synthase: SpdS (132911105).

[GABA biosynthesis, eukaryotes, putrescine => GABA (module M00135, partly present)]
Step 1: Putrescine => N-Acetylputrescine. Reaction R01156. No gene is listed for this step.
Step 2: N-Acetylputrescine => N4-Acetylaminobutanal. N-Acetylputrescine + H2O + Oxygen <=> N4-Acetylaminobutanal + Ammonia + Hydrogen peroxide (R04025, EC 1.4.3.4). Catalysed by monoamine oxidase: 132914528.
Step 3: N4-Acetylaminobutanal => 4-Acetamidobutanoate. N4-Acetylaminobutanal + NAD+ + H2O <=> 4-Acetamidobutanoate + NADH + H+ (R05050, EC 1.2.1.3). Catalysed by aldehyde dehydrogenase (NAD+): Aldh (132913967), 132915475; aldehyde dehydrogenase family 7 member A1: Aldh7A1 (132906509).
Step 4: 4-Acetamidobutanoate => 4-Aminobutanoate. Reaction R01987. No gene is listed for this step.

[Further reactions]
L-Glutamate 5-semialdehyde => L-Glutamate. L-Glutamate 5-semialdehyde + NADP+ + H2O <=> L-Glutamate + NADPH + H+ (R13148, EC 1.2.1.88). Catalysed by 1-pyrroline-5-carboxylate dehydrogenase: P5CDh1 (132907401).
L-Arginine => L-Arginine phosphate. ATP + L-Arginine <=> ADP + L-Arginine phosphate (R00554, EC 2.7.3.3). Catalysed by arginine kinase: Argk1 (132912177), 132915438.
L-Arginine => N(omega)-Hydroxyarginine. L-Arginine + Oxygen + NADPH + H+ <=> N(omega)-Hydroxyarginine + NADP+ + H2O (R00558, EC 1.14.13.39). Catalysed by nitric-oxide synthase, brain: Nos (132904985).
N(omega)-Hydroxyarginine => Nitric oxide. NADPH + 2 N(omega)-Hydroxyarginine + 2 Oxygen + H+ <=> NADP+ + 2 Nitric oxide + 2 L-Citrulline + 2 H2O (R00111, EC 1.14.13.39). Catalysed by nitric-oxide synthase, brain: Nos.
4-Aminobutanoate => Homocarnosine. Homocarnosine + H2O <=> 4-Aminobutanoate + L-Histidine (R01992, EC 3.4.13.18). Catalysed by cytosolic nonspecific dipeptidase: Cndp2 (132916261).
4-Aminobutyraldehyde => 4-Aminobutanoate. 4-Aminobutyraldehyde + NADP+ + H2O <=> 4-Aminobutanoate + NADPH + H+ (R01986, EC 1.2.1.3). Catalysed by aldehyde dehydrogenase (NAD+): Aldh, 132915475; aldehyde dehydrogenase family 7 member A1: Aldh7A1.
4-Aminobutyraldehyde => 4-Aminobutanoate. 4-Aminobutyraldehyde + NAD+ + H2O <=> 4-Aminobutanoate + NADH + H+ (R02549, EC 1.2.1.3). Catalysed by aldehyde dehydrogenase (NAD+): Aldh, 132915475; aldehyde dehydrogenase family 7 member A1: Aldh7A1.
S-Adenosylmethioninamine + Spermidine => Spermine. S-Adenosylmethioninamine + Spermidine <=> 5'-Methylthioadenosine + Spermine (R02869, EC 2.5.1.22). Catalysed by spermine synthase: Sms (132910682).
Spermine => Spermidine. Spermine + Oxygen + H2O <=> Spermidine + 3-Aminopropanal + Hydrogen peroxide (R09076, EC 1.5.3.16). Catalysed by spermine oxidase: 132914532.
L-Glutamate 5-semialdehyde => L-Glutamate. L-Glutamate 5-semialdehyde + NAD+ + H2O <=> L-Glutamate + NADH + H+ (R00245, EC 1.2.1.88). Catalysed by 1-pyrroline-5-carboxylate dehydrogenase: P5CDh1.
(S)-1-Pyrroline-5-carboxylate => L-Glutamate. (S)-1-Pyrroline-5-carboxylate + NAD+ + 2 H2O <=> L-Glutamate + NADH + H+ (R00707, EC 1.2.1.88). Catalysed by 1-pyrroline-5-carboxylate dehydrogenase: P5CDh1.
L-Proline => Hydroxyproline. L-Proline + 2-Oxoglutarate + Oxygen <=> Hydroxyproline + Succinate + CO2 (R01252, EC 1.14.11.2). Catalysed by prolyl 4-hydroxylase: PH4alphaEFB (132916297).
L-1-Pyrroline-3-hydroxy-5-carboxylate => Hydroxyproline. Hydroxyproline + NAD+ <=> L-1-Pyrroline-3-hydroxy-5-carboxylate + NADH + H+ (R03291, EC 1.5.1.2). Catalysed by pyrroline-5-carboxylate reductase: P5cr, P5cr-2.
L-1-Pyrroline-3-hydroxy-5-carboxylate => Hydroxyproline. Hydroxyproline + NADP+ <=> L-1-Pyrroline-3-hydroxy-5-carboxylate + NADPH + H+ (R03293, EC 1.5.1.2). Catalysed by pyrroline-5-carboxylate reductase: P5cr, P5cr-2.
L-4-Hydroxyglutamate semialdehyde => L-erythro-4-Hydroxyglutamate. L-erythro-4-Hydroxyglutamate + NADH + H+ <=> L-4-Hydroxyglutamate semialdehyde + NAD+ + H2O (R05051, EC 1.2.1.88). Catalysed by 1-pyrroline-5-carboxylate dehydrogenase: P5CDh1.
L-erythro-4-Hydroxyglutamate => (4R)-4-Hydroxy-2-oxoglutarate. L-erythro-4-Hydroxyglutamate + 2-Oxoglutarate <=> (4R)-4-Hydroxy-2-oxoglutarate + L-Glutamate (R05052, EC 2.6.1.1). Catalysed by aspartate aminotransferase, cytoplasmic: Got1 (132911764); aspartate aminotransferase, mitochondrial: Got2 (132904831).
L-1-Pyrroline-3-hydroxy-5-carboxylate => L-erythro-4-Hydroxyglutamate. L-1-Pyrroline-3-hydroxy-5-carboxylate + NAD+ + 2 H2O <=> L-erythro-4-Hydroxyglutamate + NADH + H+ (R04444, EC 1.2.1.88). Catalysed by 1-pyrroline-5-carboxylate dehydrogenase: P5CDh1.
L-1-Pyrroline-3-hydroxy-5-carboxylate => L-erythro-4-Hydroxyglutamate. L-1-Pyrroline-3-hydroxy-5-carboxylate + NADP+ + 2 H2O <=> L-erythro-4-Hydroxyglutamate + NADPH + H+ (R04445, EC 1.2.1.88). Catalysed by 1-pyrroline-5-carboxylate dehydrogenase: P5CDh1.
D-Proline => 1-Pyrroline-2-carboxylate. D-Proline + Oxygen <=> 1-Pyrroline-2-carboxylate + Hydrogen peroxide (R02894, EC 1.4.3.3). Catalysed by D-amino-acid oxidase: Daao2 (132908167).

[Modules complete in this genome]
Polyamine biosynthesis, arginine => ornithine => putrescine (M00134)
Proline biosynthesis, glutamate => proline (M00015)
Proline degradation, proline => glutamate (M00970)
Proline metabolism (M00972)
